# Vitamin B6 metabolism - Halobaculum magnesiiphilum
KEGG pathway hmp00750
Organism: Halobaculum magnesiiphilum (Prokaryotes > Archaea > Methanobacteriota > Halobaculum)
Projected from a reference pathway through KEGG orthologs, so not all of it need apply to this organism.
Class: Metabolism > Metabolism of cofactors and vitamins

[Reactions]
- D-Ribose 5-phosphate + D-Glyceraldehyde 3-phosphate + L-Glutamine => Pyridoxal phosphate. D-Ribose 5-phosphate + D-Glyceraldehyde 3-phosphate + L-Glutamine <=> Pyridoxal phosphate + L-Glutamate + 3 H2O + Orthophosphate (R10089, EC 4.3.3.6). Catalysed by pyridoxal 5'-phosphate synthase pdxS subunit: pdxS (K6T50_14940); pyridoxal 5'-phosphate synthase pdxT subunit: pdxT (K6T50_11970).
- O-Phospho-4-hydroxy-L-threonine => 4-Hydroxy-L-threonine. O-Phospho-4-hydroxy-L-threonine + H2O <=> 4-Hydroxy-L-threonine + Orthophosphate (R05086, EC 4.2.3.1). Catalysed by threonine synthase: K6T50_06350, K6T50_06545, K6T50_07955, thrC (K6T50_09800), K6T50_13020, K6T50_15155.

[Modules complete in this genome]
- Pyridoxal phosphate biosynthesis, R5P + glyceraldehyde-3P + glutamine => pyridoxal-P (M00916)
